Lipopolysaccharide biosynthesis in Maribellus luteus

Class: Bacterial outer membrane biogenesis. Proteins placed by automatic annotation (unreviewed entries).

Member: 3-deoxy-8-phosphooctulonate synthase (EC 2.5.1.55). Genes: D1614_24620 (A0A399SM98), D1614_23220 (A0A399STC4)
  D-arabinose 5-phosphate + phosphoenolpyruvate + H2O = 3-deoxy-alpha-D-manno-2-octulosonate-8-phosphate + phosphate [RHEA:14053]
